# Cell cycle organisation > DNA replication > maturation > ribonuclease H2 complex > subunit C

Organism: Hordeum vulgare
Source: MapMan bin assignment (PLAZA 5.0)

Genes assigned to this bin (1):
- Horvu_MOREX_6H01G188500

Identifier: 13.2.4.1.3
Parent bin: Cell cycle organisation > DNA replication > maturation > ribonuclease H2 complex
